L-methionine biosynthesis via salvage pathway in Denitrovibrio acetiphilus DSM 12809

Class: Amino-acid biosynthesis. Proteins placed by automatic annotation (unreviewed entries).

Sub-pathway: L-methionine from S-methyl-5-thio-alpha-D-ribose 1-phosphate
Step 1 of 6: S-methyl-5-thioribose-1-phosphate isomerase (EC 5.3.1.23). Genes: mtnA (Dacet_2536, D4H4G7)
  5-(methylsulfanyl)-alpha-D-ribose 1-phosphate = 5-(methylsulfanyl)-D-ribulose 1-phosphate [RHEA:19989]
